Complex: Predicted complex CREBZF-KIF12
Organism: Homo sapiens
Complex Portal accession: CPX-25390

Components:
- KIF12 (Kinesin-like protein KIF12, UniProt Q96FN5)
- CREBZF (CREB/ATF bZIP transcription factor, UniProt Q9NS37)

hu.MAP: huMAP3_00745.1
Evidence: machine learning method evidence used in automatic assertion (ECO:0008004)